Fatty acid beta-oxidation in Gordonia desulfuricans

Class: Lipid metabolism. Proteins placed by automatic annotation (unreviewed entries).

Member: enoyl-CoA hydratase (EC 4.2.1.17). Genes: GYA93_05370 (A0A7K3LL83)
  a (3S)-3-hydroxyacyl-CoA = a (2E)-enoyl-CoA + H2O [RHEA:16105]
  a 4-saturated-(3S)-3-hydroxyacyl-CoA = a (3E)-enoyl-CoA + H2O [RHEA:20724]
Member: enoyl-CoA hydratase (EC 4.2.1.17); 3-hydroxyacyl-CoA dehydrogenase (EC 1.1.1.35). Genes: GYA93_04730 (A0A7K3LKU5)
  a (3S)-3-hydroxyacyl-CoA = a (2E)-enoyl-CoA + H2O [RHEA:16105]
  a (3S)-3-hydroxyacyl-CoA + NAD(+) = a 3-oxoacyl-CoA + NADH + H(+) [RHEA:22432]
  a 4-saturated-(3S)-3-hydroxyacyl-CoA = a (3E)-enoyl-CoA + H2O [RHEA:20724]
